L-serine biosynthesis in Streptomyces pratensis ATCC 33331

Class: Amino-acid biosynthesis. Proteins placed by automatic annotation (unreviewed entries).

Sub-pathway: L-serine from 3-phospho-D-glycerate
Step 1 of 3: phosphoglycerate dehydrogenase (EC 1.1.1.95); 2-oxoglutarate reductase (EC 1.1.1.399). Genes: Sfla_1823 (A0A8D4BB31)
  (2R)-3-phosphoglycerate + NAD(+) = 3-phosphooxypyruvate + NADH + H(+) [RHEA:12641]
  (R)-2-hydroxyglutarate + NAD(+) = 2-oxoglutarate + NADH + H(+) [RHEA:49612]
Step 2 of 3: phosphoserine transaminase (EC 2.6.1.52). Genes: serC (Sfla_2702, A0A8D3WKF7)
  O-phospho-L-serine + 2-oxoglutarate = 3-phosphooxypyruvate + L-glutamate [RHEA:14329]
  4-(phosphooxy)-L-threonine + 2-oxoglutarate = (R)-3-hydroxy-2-oxo-4-phosphooxybutanoate + L-glutamate [RHEA:16573]
Step 3 of 3: phosphoserine phosphatase (EC 3.1.3.3). Genes: Sfla_5011 (A0A8D3WKL4)
  O-phospho-L-serine + H2O = L-serine + phosphate [RHEA:21208]
  O-phospho-D-serine + H2O = D-serine + phosphate [RHEA:24873]
